Organism: Sphingomonas aerophila. Proteins placed by automatic annotation (unreviewed entries).

Other members. Genes: FHS94_001672 (A0A7W9BDF7)

Pathway: UDP-alpha-D-xylose biosynthesis (nucleotide-sugar biosynthesis) in Sphingomonas aerophila.
